L-proline biosynthesis in Tessaracoccus bendigoensis DSM 12906

Class: Amino-acid biosynthesis. Proteins placed by automatic annotation (unreviewed entries).

Sub-pathway: L-glutamate 5-semialdehyde from L-glutamate
Step 1 of 2: glutamate 5-kinase (EC 2.7.2.11). Genes: proB (SAMN02745244_03444, A0A1M6MSD4)
  L-glutamate + ATP = L-glutamyl 5-phosphate + ADP [RHEA:14877]
Step 2 of 2: glutamate-5-semialdehyde dehydrogenase (EC 1.2.1.41). Genes: proA (SAMN02745244_03443, A0A1M6MRZ9)
  L-glutamate 5-semialdehyde + phosphate + NADP(+) = L-glutamyl 5-phosphate + NADPH + H(+) [RHEA:19541]

Sub-pathway: L-proline from L-glutamate 5-semialdehyde
Step 1 of 1: pyrroline-5-carboxylate reductase (EC 1.5.1.2). Genes: proC (SAMN02745244_02124, A0A1M6I0A4)
  L-proline + NADP(+) = (S)-1-pyrroline-5-carboxylate + NADPH + 2 H(+) [RHEA:14109]
  L-proline + NAD(+) = (S)-1-pyrroline-5-carboxylate + NADH + 2 H(+) [RHEA:14105]

Not placed at a step:
Other members. Genes: SAMN02745244_02542 (A0A1M6JE73)
